Sulfur metabolism in Jiangella gansuensis DSM 44835
Subsystem of EMBL GEMs Jiangella gansuensis DSM 44835, a genome-scale metabolic model of Jiangella gansuensis DSM 44835. It holds 5 reactions and 3 genes.
The model file names no subsystems; reactions are grouped by the subsystem or pathway that their identifiers have in BiGG, VMH, KEGG or MetaCyc, so a group may be only a fragment of its pathway.

1. FMNH2 dependent monooxygenase
   Reduced FMN + O2 + Taurine -> Aminoacetaldehyde + FMN + H+ + H2O + Sulfite  (cytosol)
   Genes: WP_051425980.1

2. Aminoacetaldehyde oxidation
   Aminoacetaldehyde + H2O + NAD+ -> Glycine + 2 H+ + NADH  (cytosol)

3. Thiosulfate Reductase, EC 2.8.1.3
   2 Reduced glutathione + Thiosulfate <-> Oxidized glutathione + Hydrogen sulfide + Sulfite  (cytosol)

4. MSHAMID
   H2O + Bimane conjugated mycothiol (mtb) -> 1D-myo-inositol 2-deoxy-D-glucopyranoside + Acetyl-cystine-bimane  (cytosol)
   Genes: WP_026874982.1

5. Mycothiol synthase
   Acetyl-CoA + Cys-1D-myo-inositol 2-deoxy-D-glucopyranoside -> CoA + Mycothiol (reduced)  (cytosol)
   Genes: WP_026874584.1

Genes: WP_051425980.1, WP_026874982.1, WP_026874584.1